One subsystem of AGORA2 Haemophilus parainfluenzae 215035 2 ISO5, a genome-scale metabolic model of Haemophilus parainfluenzae 215035 2 ISO5, version 2.01: 3 reactions and 4 genes.
Reactions are grouped by the subsystem they have in other AGORA2 strains.

reaction | equation | compartment | EC | gene rule | PMID
D-Fructose 1-Phosphate D-Glyceraldehyde-3-Phosphate-Lyase | D-Fructose 1-phosphate ⇌ Dihydroxyacetone phosphate + D-Glyceraldehyde | cytoplasm | 4.1.2.13 | Haemophilus_parainfluenzae_215035_2_ISO5__.RAST.CDS.684 | -
Hexokinase (D-Fructose:ATP) | ATP + D-Fructose → ADP + D-Fructose 6-phosphate + proton | cytoplasm | 2.7.1.1, 2.7.1.4 | Haemophilus_parainfluenzae_215035_2_ISO5__.RAST.CDS.928 | -
Mannose-6-Phosphate Isomerase | D-Mannose 6-phosphate ⇌ D-Fructose 6-phosphate | cytoplasm | 5.3.1.8 | Haemophilus_parainfluenzae_215035_2_ISO5__.RAST.CDS.1270 or Haemophilus_parainfluenzae_215035_2_ISO5__.RAST.CDS.418 | -

Subsystem: Fructose and mannose metabolism